N(7)-methylguanine-tRNA biosynthesis in Mangrovimicrobium sediminis

Class: tRNA modification. Proteins placed by automatic annotation (unreviewed entries).

Member: tRNA (guanine(46)-N(7))-methyltransferase (EC 2.1.1.33). Genes: trmB (E4634_14540, A0A4Z0LZC1)
  guanosine(46) in tRNA + S-adenosyl-L-methionine = N(7)-methylguanosine(46) in tRNA + S-adenosyl-L-homocysteine [RHEA:42708]
